Calvin-Benson-Bassham cycle

Organism: Setaria italica
Source: SetariaCyc table of 20230103 (computationally predicted pathway/genome database)

Identifier: CALVIN-PWY
Synonyms: photosynthetic dark reactions; photosynthetic CO2 fixation; reductive pentose phosphate pathway; Calvin cycle; photosynthesis - dark reaction; carbon fixation; Calvin-Benson cycle
Pathway class: Autotrophic CO2 Fixation; Sugar Biosynthesis
Part of: oxygenic photosynthesis
Evidence in the reference record: computational

Summary (from the reference record of this pathway):
General Information: Rubisco (ribulose bisphosphate carboxylase/oxygenase) is a bifunctional enzyme that catalyzes both the carboxylation and oxygenation of D-ribulose-1,5-bisphosphate (RuBP). The carboxylation process is generally known as CO2 fixation (this pathway) whereas the oxygenation process is known as photorespiration (photorespiration). This pathway is the only pathway in plants that can catalyze the net fixation of CO2. Indeed, globally through the action of the metabolic process, three molecules CO2 are combined along with one Pi into a three-carbon sugar phosphate (D-glyceraldehyde 3-phosphate and glycerone phosphate, which interconvert and are also known as triose-P). This cycle occurs in the stroma of the chloroplasts. It is composed of 13 reactions catalyzed by 11 enzymes. The pathway has three distinct phases: (i) one of the major steps of the pathway is the carboxylation of RuBP by Rubisco into two molecules of 3-phospho-D-glycerate; (ii) the reduction of 3-phospho-D-glycerate into triose-P; and (iii) the regeneration of the primary acceptor RuBP. As a result, it takes three turns of the cycle to generate one net molecule of triose-P. This triose-P can have several fates: it can be used (i) to generate more RuBP (five turns of the cycle will generate an additional RuBP molecule if triose-P is reinvested); (ii) to produce starch in the chloroplast (see starch biosynthesis); (iii) to produce sucrose (see PWYQT-4428); or (iv) to be converted into 3-phospho-D-glycerate, thereby generating ATP and reductant [NAD(P)H] (Note: the latter two conversions occur in the cytosol and require triose-P to be exported from the chloroplast via the phosphate translocator in exchange from Pi from the cytosol). The Calvin cycle has many regulatory points of control, some of which are reviewed in. Three factors will be noted here that determine the rate of cycling of the pathway: (i) the rate of utilization of triose-P for the synthesis of carbohydrates and other compounds, (ii) light by way of the electron transport at the level of the redox regulation by the thioredoxin system, the modulation of enzymatic activity by NADPH and ATP, and changes in stromal pH and Mg2+; and (iii) the regulation of Rubisco by CO2 (of which the regulation by CPDQT-10 is an element; see CA1P biosynthesis).

Reactions in order:
1. glycerone phosphate + D-glyceraldehyde 3-phosphate <=> β-D-fructofuranose 1,6-bisphosphate (EC 4.1.2.13; F16ALDOLASE-RXN)
   enzyme: fructose-bisphosphate aldolase, encoded by Seita.5G419900, Seita.5G079400, Seita.1G160800, Seita.7G286800, Seita.4G220100, Seita.8G050800
   follows step 9
2. β-D-fructofuranose 1,6-bisphosphate + H2O => β-D-fructofuranose 6-phosphate + phosphate (EC 3.1.3.11; F16BDEPHOS-RXN; location: periplasm (sensu Gram-negative Bacteria), cytosol)
   enzyme: fructose-1,6-bisphosphatase, encoded by Seita.5G393200, Seita.9G458800, Seita.4G186100, Seita.3G227500
3. β-D-fructofuranose 6-phosphate + D-glyceraldehyde 3-phosphate <=> D-erythrose 4-phosphate + D-xylulose 5-phosphate (EC 2.2.1.1; 2TRANSKETO-RXN)
   enzyme: transketolase, encoded by Seita.5G381500, Seita.4G023400, Seita.4G023100
4. D-xylulose 5-phosphate <=> D-ribulose 5-phosphate (EC 5.1.3.1; RIBULP3EPIM-RXN)
   enzyme: ribulose-phosphate 3-epimerase, encoded by Seita.9G525700, Seita.2G265900
   follows step 12
5. D-ribulose 5-phosphate + ATP => H+ + D-ribulose-1,5-bisphosphate + ADP (EC 2.7.1.19; PHOSPHORIBULOKINASE-RXN)
   enzyme: phosphoribulokinase, encoded by Seita.1G283800, Seita.7G221500
   follows step 13
6. D-ribulose-1,5-bisphosphate + CO2 + H2O => 2 3-phospho-D-glycerate + 2 H+ (EC 4.1.1.39; RIBULOSE-BISPHOSPHATE-CARBOXYLASE-RXN)
   enzyme: ribulose bisphosphate carboxylase, encoded by Seita.1G086700, Seita.J020800, Seita.3G312200, Seita.3G312400, Seita.3G269500, Seita.3G269600, Seita.3G312000
7. 3-phospho-D-glycerate + ATP <=> 3-phospho-D-glyceroyl phosphate + ADP (EC 2.7.2.3; PHOSGLYPHOS-RXN)
   enzyme: phosphoglycerate kinase, encoded by Seita.5G349200, Seita.9G239800, Seita.1G073400, Seita.4G267900, Seita.3G192600
8. 3-phospho-D-glyceroyl phosphate + NADPH + H+ => D-glyceraldehyde 3-phosphate + phosphate + NADP+ (EC 1.2.1.13; 1.2.1.13-RXN)
   enzyme: glyceraldehyde-3-phosphate dehydrogenase, encoded by Seita.9G554700, Seita.7G123400
9. D-glyceraldehyde 3-phosphate <=> glycerone phosphate (EC 5.3.1.1; TRIOSEPISOMERIZATION-RXN)
   enzyme: triose-phosphate isomerase, encoded by Seita.5G102500, Seita.5G377200, Seita.2G288000
10. D-sedoheptulose 1,7-bisphosphate <=> glycerone phosphate + D-erythrose 4-phosphate (EC 4.1.2.13; SEDOBISALDOL-RXN)
   no enzyme is linked to this step in the database
11. H2O + D-sedoheptulose 1,7-bisphosphate => D-sedoheptulose 7-phosphate + phosphate (EC 3.1.3.37; SEDOHEPTULOSE-BISPHOSPHATASE-RXN)
   enzyme: sedoheptulose bisphosphatase, encoded by Seita.5G384700
12. D-sedoheptulose 7-phosphate + D-glyceraldehyde 3-phosphate <=> D-ribose 5-phosphate + D-xylulose 5-phosphate (EC 2.2.1.1; 1TRANSKETO-RXN)
   enzyme: transketolase, encoded by Seita.5G381500, Seita.4G023400, Seita.4G023100
13. D-ribose 5-phosphate <=> D-ribulose 5-phosphate (EC 5.3.1.6; RIB5PISOM-RXN)
   enzyme: ribose-5-phosphate isomerase, encoded by Seita.5G190900, Seita.9G067800, Seita.7G046700, Seita.3G219800, Seita.2G051000

Genes (40): Seita.5G419900, Seita.5G079400, Seita.1G160800, Seita.7G286800, Seita.4G220100, Seita.8G050800, Seita.5G393200, Seita.9G458800, Seita.4G186100, Seita.3G227500, Seita.5G381500, Seita.4G023400, Seita.4G023100, Seita.9G525700, Seita.2G265900, Seita.1G283800, Seita.7G221500, Seita.1G086700, Seita.J020800, Seita.3G312200, Seita.3G312400, Seita.3G269500, Seita.3G269600, Seita.3G312000, Seita.5G349200, Seita.9G239800, Seita.1G073400, Seita.4G267900, Seita.3G192600, Seita.9G554700, Seita.7G123400, Seita.5G102500, Seita.5G377200, Seita.2G288000, Seita.5G384700, Seita.5G190900, Seita.9G067800, Seita.7G046700, Seita.3G219800, Seita.2G051000
